MapMan bin: Cell cycle organisation > DNA replication > elongation > DNA-tracking platform > PCNA sliding clamp loader complex > component RFC5
Species: Digitaria exilis
Database: MapMan bin assignment (PLAZA 5.0)
Identifier: 13.2.3.4.2.5
Parent bin: Cell cycle organisation > DNA replication > elongation > DNA-tracking platform > PCNA sliding clamp loader complex

Genes assigned to this bin (1):
- Dexi1A01G0027750
